# Multi-process regulation > Programmed Cell Death (PCD) system > suppressor (BI-1)

Organism: Arabidopsis thaliana
Source: MapMan bin assignment (MapMan store resource 532)

Genes assigned to this bin (3):
- BI1 (BAX inhibitor 1)
- AT5G47130 (Bax inhibitor-1 family protein)
- AT4G17580 (Bax inhibitor-1 family protein)

Identifier: 27.2.3
Parent bin: Multi-process regulation > Programmed Cell Death (PCD) system
